One subsystem of EMBL GEMs Chryseolinea serpens DSM 24574, a genome-scale metabolic model of Chryseolinea serpens DSM 24574: 3 reactions and 2 genes.
The model file names no subsystems; reactions are grouped by the subsystem or pathway that their identifiers have in BiGG, VMH, KEGG or MetaCyc, so a group may be only a fragment of its pathway.

reaction | equation | compartment | EC | gene rule | PMID
HPA permease | H+ [periplasm] + 3 Hydroxyphenylacetic acid [periplasm] -> H+ [cytosol] + 3 Hydroxyphenylacetic acid [cytosol] | several | - | WP_073139239.1 | -
HPA monooxygenase | H+ + NADH + O2 + 3 Hydroxyphenylacetic acid -> H2O + NAD+ + 3-4-Dihydroxyphenylacetate | cytosol | 1.14.14.9 | - | -
Phenylacetic acid transport via outer membrane porin | Phenylacetic acid [extracellular space] <-> Phenylacetic acid [periplasm] | several | - | WP_073138621.1 | -

Genes: WP_073139239.1, WP_073138621.1

Subsystem: Aromatic Acid Breakdown